A KEGG organism pathway
Organism: Chitinophaga sp. MD30 (Prokaryotes > Bacteria > Bacteroidota > Chitinophaga)
Derived from the reference map by orthology, which does not show that the pathway is active here.

[Genes]
  CK934_07070: long-chain fatty acid--CoA ligase [K01897; EC 6.2.1.3]
  CK934_15180: long-chain fatty acid--CoA ligase [K01897; EC 6.2.1.3]
  CK934_15460: long-chain fatty acid--CoA ligase [K01897; EC 6.2.1.3]
  CK934_27410: isocitrate dehydrogenase (NADP(+)) [K00031; EC 1.1.1.42]
  CK934_27415: isocitrate dehydrogenase (NADP(+)) [K00031; EC 1.1.1.42]
  CK934_23770: hydroxymethylglutaryl-CoA lyase [K01640; EC 4.1.3.4]
  katE (CK934_08610): (GenBank) catalase HPII [K03781; EC 1.11.1.6]
  CK934_14450: catalase [K03781; EC 1.11.1.6]
  CK934_06565: superoxide dismutase [K04564; EC 1.15.1.1]
  CK934_08035: superoxide dismutase [K04564; EC 1.15.1.1]
  CK934_24070: superoxide dismutase [K04564; EC 1.15.1.1]

This pathway is Peroxisome - Chitinophaga sp. MD30.
KEGG pathway chim04146
Class: Cellular Processes > Transport and catabolism
